RNA biosynthesis > transcriptional regulation > transcriptional repression > transcriptional co-repressor (AFP/NINJA)
Magnolia biondii, MapMan bin assignment (PLAZA 5.0)

Identifier: 15.5.51.3
Parent bin: RNA biosynthesis > transcriptional regulation > transcriptional repression

Genes assigned to this bin (5):
MBI01_g24452_MAGBIO, MBI01_g39827_MAGBIO, MBI07_g46756_MAGBIO, MBI11_g07411_MAGBIO, MBI19_g29612_MAGBIO
